Nutrient uptake > metal homeostasis > iron > iron storage > iron transporter (PIC)
Chara braunii, MapMan bin assignment (PLAZA 5.0)

Identifier: 25.4.2.4.2
Parent bin: Nutrient uptake > metal homeostasis > iron > iron storage

Genes assigned to this bin (2):
- CBR_g39267
- CBR_g28861
